Organism: Desulfitobacterium hafniense Y51, genome GCF_000010045.1 (Clostridia); 9 of 10 orthologous groups of one pathway present.

- PyrB, Asparta (COG0540; Hte carbamoyltransferase, catalytic subunit): DSY_RS15305 (WP_011460660.1, 312 aa)
- AllB, Dihydroorotase (COG0044; EC 3.5.2.3): DSY_RS02040 (WP_005810395.1, 73 aa), DSY_RS09575 (WP_005812110.1, 474 aa), DSY_RS15300 (WP_011460659.1, 434 aa), DSY_RS19095 (WP_011461219.1, 444 aa), DSY_RS22095 (WP_011461638.1, 452 aa), DSY_RS22100 (WP_011461639.1, 449 aa), DSY_RS23085 (WP_005807812.1, 446 aa), DSY_RS25455 (WP_158303432.1, 456 aa)
- PyrD, Dihydroorotate dehydrogenase (COG0167; EC 1.3.5.2): DSY_RS15280 (WP_011460655.1, 314 aa)
- PyrE, Orotate phosphoribosyltransferase (COG0461; EC 2.4.2.10): DSY_RS15270 (WP_011460653.1, 201 aa)
- PyrF, Orotidine-5'-phosphate decarboxylase (COG0284; EC 4.1.1.23): DSY_RS15275 (WP_011460654.1, 242 aa)
- Adk, Adenylate kinase (COG0563; EC 2.7.4.3): DSY_RS02680 (WP_005810125.1, 217 aa)
- PyrH, Uridylate kinase (COG0528; EC 2.7.4.22): DSY_RS13675 (WP_005810668.1, 240 aa)
- Ndk, Nucleoside diphosphate kinase (COG0105; EC 2.7.4.6): DSY_RS01100 (WP_005809738.1, 149 aa)
- PyrG, CTP synthase (UTP-ammonia lyase) (COG0504; EC 6.3.4.2): DSY_RS26255 (WP_011462257.1, 532 aa)
Not found in this genome: PyrC (COG0418)

Pathway or system: Pyrimidine biosynthesis.
